Organism: Senegalia massiliensis. Proteins placed by automatic annotation (unreviewed entries).

Sub-pathway: AMP from ADP
Step 1 of 1: adenylate kinase (EC 2.7.4.3). Genes: adk (D3Z33_02035, A0A845QWV2)
  AMP + ATP = 2 ADP [RHEA:12973]

Sub-pathway: AMP from adenine
Step 1 of 1: adenine phosphoribosyltransferase (EC 2.4.2.7). Genes: apt (D3Z33_08695, A0A845QXP6)
  AMP + diphosphate = 5-phospho-alpha-D-ribose 1-diphosphate + adenine [RHEA:16609]

Pathway: AMP biosynthesis via salvage pathway (purine metabolism) in Senegalia massiliensis.
